Urea cycle in Paenibacillus hemerocallicola

Class: Nitrogen metabolism. Proteins placed by automatic annotation (unreviewed entries).

Sub-pathway: L-ornithine and urea from L-arginine
Step 1 of 1: arginase (EC 3.5.3.1). Genes: rocF (FE784_16425, A0A5C4T8C6)
  L-arginine + H2O = urea + L-ornithine [RHEA:20569]
